Glutathione metabolism - Pseudomonas azotoformans
KEGG pathway pazo00480
Organism: Pseudomonas azotoformans (Prokaryotes > Bacteria > other Gammaproteobacteria > Pseudomonas)
Projected from a reference pathway through KEGG orthologs, so not all of it need apply to this organism.
Class: Metabolism > Metabolism of other amino acids

## Reactions
- 5-Oxoproline => L-Glutamate. ATP + 5-Oxoproline + 2 H2O <=> ADP + Orthophosphate + L-Glutamate (R00251, EC 3.5.2.9). Catalysed by 5-oxoprolinase (ATP-hydrolysing) subunit A: AYR47_14935, AYR47_30815; 5-oxoprolinase (ATP-hydrolysing) subunit B: AYR47_14940; 5-oxoprolinase (ATP-hydrolysing) subunit C: AYR47_14945.
- Glutathione => Cys-Gly + L-Glutamate. Glutathione + H2O <=> Cys-Gly + L-Glutamate (R00494, EC 3.4.19.13). Catalysed by gamma-glutamyltranspeptidase / glutathione hydrolase: AYR47_10785, ggt (AYR47_21645), AYR47_27215.
- Glutathione + L-Amino acid => (5-L-Glutamyl)-L-amino acid + Cys-Gly. Glutathione + L-Amino acid <=> Cys-Gly + (5-L-Glutamyl)-L-amino acid (R01262, EC 2.3.2.2). Catalysed by gamma-glutamyltranspeptidase / glutathione hydrolase: AYR47_10785, ggt, AYR47_27215.
- R-S-Glutathione => R-S-Cysteinylglycine + L-Glutamate. R-S-Glutathione + H2O <=> R-S-Cysteinylglycine + L-Glutamate (R03916, EC 2.3.2.2). Catalysed by gamma-glutamyltranspeptidase / glutathione hydrolase: AYR47_10785, ggt, AYR47_27215.
- Glutathione <=> Cys-Gly + 5-Oxoproline (R11861, EC 4.3.2.7). Catalysed by glutathione-specific gamma-glutamylcyclotransferase: AYR47_05645.

## Modules complete in this genome
- Glutathione biosynthesis, glutamate => glutathione (M00118)
